A KEGG organism pathway
Organism: Basfia succiniciproducens (Prokaryotes > Bacteria > other Gammaproteobacteria > Basfia)
Derived from the reference map by orthology, which does not show that the pathway is active here.

[Reaction sequence 1 (genes listed for only part of it)]
Step 1: UDP-N-acetyl-alpha-D-glucosamine => UDP-3-O-(3-hydroxytetradecanoyl)-N-acetylglucosamine. (3R)-3-Hydroxytetradecanoyl-[acyl-carrier protein] + UDP-N-acetyl-alpha-D-glucosamine <=> Acyl-carrier protein + UDP-3-O-(3-hydroxytetradecanoyl)-N-acetylglucosamine (R04567, EC 2.3.1.129). Catalysed by UDP-N-acetylglucosamine acyltransferase: A4G13_00180.
Step 2: UDP-3-O-(3-hydroxytetradecanoyl)-N-acetylglucosamine => UDP-3-O-(3-hydroxytetradecanoyl)-D-glucosamine. UDP-3-O-(3-hydroxytetradecanoyl)-N-acetylglucosamine + H2O <=> UDP-3-O-(3-hydroxytetradecanoyl)-D-glucosamine + Acetate (R04587, EC 3.5.1.108). Catalysed by UDP-3-O-[3-hydroxymyristoyl] N-acetylglucosamine deacetylase: A4G13_05645.
Step 3: UDP-3-O-(3-hydroxytetradecanoyl)-D-glucosamine => UDP-2,3-bis(3-hydroxytetradecanoyl)glucosamine. UDP-3-O-(3-hydroxytetradecanoyl)-D-glucosamine + (3R)-3-Hydroxytetradecanoyl-[acyl-carrier protein] <=> UDP-2,3-bis(3-hydroxytetradecanoyl)glucosamine + Acyl-carrier protein (R04550, EC 2.3.1.191). Catalysed by UDP-3-O-[3-hydroxymyristoyl] glucosamine N-acyltransferase: A4G13_06905.
Step 4: UDP-2,3-bis(3-hydroxytetradecanoyl)glucosamine => Lipid X. UDP-2,3-bis(3-hydroxytetradecanoyl)glucosamine + H2O <=> UMP + Lipid X (R04549, EC 3.6.1.54). Catalysed by UDP-2,3-diacylglucosamine hydrolase: A4G13_00425.
Step 5: UDP-2,3-bis(3-hydroxytetradecanoyl)glucosamine + Lipid X => Lipid A disaccharide. Reaction R04606. No gene is listed for this step.
Step 6: Lipid A disaccharide => 2,3,2'3'-Tetrakis(3-hydroxytetradecanoyl)-D-glucosaminyl-1,6-beta-D-glucosamine 1,4'-bisphosphate. ATP + Lipid A disaccharide <=> ADP + 2,3,2'3'-Tetrakis(3-hydroxytetradecanoyl)-D-glucosaminyl-1,6-beta-D-glucosamine 1,4'-bisphosphate (R04657, EC 2.7.1.130). Catalysed by tetraacyldisaccharide 4'-kinase: A4G13_02410.
Step 7: 2,3,2'3'-Tetrakis(3-hydroxytetradecanoyl)-D-glucosaminyl-1,6-beta-D-glucosamine 1,4'-bisphosphate => 3-Deoxy-D-manno-octulosonyl-lipid IV(A). 2,3,2'3'-Tetrakis(3-hydroxytetradecanoyl)-D-glucosaminyl-1,6-beta-D-glucosamine 1,4'-bisphosphate + CMP-3-deoxy-D-manno-octulosonate <=> 3-Deoxy-D-manno-octulosonyl-lipid IV(A) + CMP (R04658, EC 2.4.99.12). Catalysed by 3-deoxy-D-manno-octulosonic-acid transferase: A4G13_07030.
Step 8: 3-Deoxy-D-manno-octulosonyl-lipid IV(A) => KDO2-lipid IVA. 3-Deoxy-D-manno-octulosonyl-lipid IV(A) + CMP-3-deoxy-D-manno-octulosonate <=> KDO2-lipid IVA + CMP (R05074, EC 2.4.99.13). Catalysed by 3-deoxy-D-manno-octulosonic-acid transferase: A4G13_07030.
Step 9: KDO2-lipid IVA => Lauroyl-KDO2-lipid IV(A). Dodecanoyl-[acyl-carrier protein] + KDO2-lipid IVA <=> Lauroyl-KDO2-lipid IV(A) + Acyl-carrier protein (R05146, EC 2.3.1.241). Catalysed by Kdo2-lipid IVA lauroyltransferase/acyltransferase: A4G13_03940.
Step 10: Lauroyl-KDO2-lipid IV(A) => KDO2-lipid A. Tetradecanoyl-[acp] + Lauroyl-KDO2-lipid IV(A) <=> KDO2-lipid A + Acyl-carrier protein (R05075, EC 2.3.1.243). Catalysed by lauroyl-Kdo2-lipid IVA myristoyltransferase: A4G13_02130.

[Further reactions]
* 1-Dephospho-KDO2-lipid A => 1-PEtN-KDO2-lipid A. Phosphatidylethanolamine + 1-Dephospho-KDO2-lipid A <=> Diacylglycerol + 1-PEtN-KDO2-lipid A (R12202, EC 2.7.8.43). Catalysed by lipid A ethanolaminephosphotransferase: A4G13_10320.
* 3-Deoxy-D-manno-octulosonyl-lipid IV(A) => 4-O-Phospho-alpha-Kdo-(2->6)-lipid IVA. 3-Deoxy-D-manno-octulosonyl-lipid IV(A) + ATP <=> 4-O-Phospho-alpha-Kdo-(2->6)-lipid IVA + ADP (R09767, EC 2.7.1.166). Catalysed by 3-deoxy-D-manno-octulosonic acid kinase: A4G13_07090.
* (9Z)-Hexadec-9-enoyl-KDO2-lipid IV(A) => Palmitoleoyl-myristoyl-KDO2-lipid A. Tetradecanoyl-[acp] + (9Z)-Hexadec-9-enoyl-KDO2-lipid IV(A) <=> Palmitoleoyl-myristoyl-KDO2-lipid A + Acyl-carrier protein (R12197, EC 2.3.1.243). Catalysed by lauroyl-Kdo2-lipid IVA myristoyltransferase: A4G13_02130.
* KDO2-lipid A => KDO2-lipid A 1-(2-aminoethyl diphosphate). Phosphatidylethanolamine + KDO2-lipid A <=> Diacylglycerol + KDO2-lipid A 1-(2-aminoethyl diphosphate) (R11555, EC 2.7.8.43). Catalysed by lipid A ethanolaminephosphotransferase: A4G13_10320.
* KDO2-lipid A 1-(2-aminoethyl diphosphate) => KDO2-lipid A 1,4'-bis(2-aminoethyl diphosphate). Phosphatidylethanolamine + KDO2-lipid A 1-(2-aminoethyl diphosphate) <=> Diacylglycerol + KDO2-lipid A 1,4'-bis(2-aminoethyl diphosphate) (R11557, EC 2.7.8.43). Catalysed by lipid A ethanolaminephosphotransferase: A4G13_10320.
* D-Arabinose 5-phosphate => 3-Deoxy-D-manno-octulosonate 8-phosphate. 3-Deoxy-D-manno-octulosonate 8-phosphate + Orthophosphate <=> Phosphoenolpyruvate + D-Arabinose 5-phosphate + H2O (R03254, EC 2.5.1.55). Catalysed by 2-dehydro-3-deoxyphosphooctonate aldolase (KDO 8-P synthase): A4G13_03640.
* 3-Deoxy-D-manno-octulosonate 8-phosphate => 3-Deoxy-D-manno-octulosonate. 3-Deoxy-D-manno-octulosonate 8-phosphate + H2O <=> 3-Deoxy-D-manno-octulosonate + Orthophosphate (R03350, EC 3.1.3.45). Catalysed by 3-deoxy-D-manno-octulosonate 8-phosphate phosphatase (KDO 8-P phosphatase): A4G13_02715.
* 3-Deoxy-D-manno-octulosonate => CMP-3-deoxy-D-manno-octulosonate. CTP + 3-Deoxy-D-manno-octulosonate <=> Diphosphate + CMP-3-deoxy-D-manno-octulosonate (R03351, EC 2.7.7.38). Catalysed by 3-deoxy-manno-octulosonate cytidylyltransferase (CMP-KDO synthetase): A4G13_02420.
* Sedoheptulose 7-phosphate <=> D-glycero-beta-D-manno-Heptose 7-phosphate (R05645, EC 5.3.1.28). Catalysed by D-sedoheptulose 7-phosphate isomerase: A4G13_09565.
* D-glycero-beta-D-manno-Heptose 7-phosphate => D-glycero-beta-D-manno-Heptose 1,7-bisphosphate. ATP + D-glycero-beta-D-manno-Heptose 7-phosphate <=> ADP + D-glycero-beta-D-manno-Heptose 1,7-bisphosphate (R05646, EC 2.7.1.167). Catalysed by D-beta-D-heptose 7-phosphate kinase / D-beta-D-heptose 1-phosphate adenosyltransferase: A4G13_03935.
* D-glycero-beta-D-manno-Heptose 1,7-bisphosphate => D-glycero-beta-D-manno-Heptose 1-phosphate. D-glycero-beta-D-manno-Heptose 1,7-bisphosphate + H2O <=> D-glycero-beta-D-manno-Heptose 1-phosphate + Orthophosphate (R05647, EC 3.1.3.82). Catalysed by D-glycero-D-manno-heptose 1,7-bisphosphate phosphatase: A4G13_00035.
* D-glycero-beta-D-manno-Heptose 1-phosphate => ADP-D-glycero-beta-D-manno-heptose. ATP + D-glycero-beta-D-manno-Heptose 1-phosphate <=> Diphosphate + ADP-D-glycero-beta-D-manno-heptose (R05644, EC 2.7.7.70). Catalysed by D-beta-D-heptose 7-phosphate kinase / D-beta-D-heptose 1-phosphate adenosyltransferase: A4G13_03935.
* ADP-D-glycero-beta-D-manno-heptose <=> ADP-L-glycero-beta-D-manno-heptose (R05176, EC 5.1.3.20). Catalysed by ADP-L-glycero-D-manno-heptose 6-epimerase: A4G13_09255.
* Sedoheptulose 7-phosphate <=> D-glycero-alpha-D-manno-Heptose 7-phosphate (R09769, EC 5.3.1.28). Catalysed by D-sedoheptulose 7-phosphate isomerase: A4G13_09565.
* D-glycero-alpha-D-manno-Heptose 1,7-bisphosphate => D-glycero-alpha-D-manno-Heptose 1-phosphate. D-glycero-alpha-D-manno-Heptose 1,7-bisphosphate + H2O <=> D-glycero-alpha-D-manno-Heptose 1-phosphate + Orthophosphate (R09771, EC 3.1.3.83). Catalysed by D-glycero-D-manno-heptose 1,7-bisphosphate phosphatase: A4G13_00035.
* Octadecanoyl-[acyl-carrier protein] + H. pylori KDO2-lipid IVA <=> Stearoyl-KDO2-lipid IVA + Acyl-carrier protein (R12193, EC 2.3.1.-). Catalysed by Kdo2-lipid IVA lauroyltransferase/acyltransferase: A4G13_03940.
* D-Arabinose 5-phosphate <=> D-Ribulose 5-phosphate (R01530, EC 5.3.1.13). Catalysed by arabinose-5-phosphate isomerase: A4G13_02720.
* 3-Deoxy-D-manno-octulosonyl-lipid IV(A) + CMP-3-deoxy-D-manno-octulosonate <=> Di[3-deoxy-D-manno-octulosonyl]-lipid IV(A) + CMP (R06285, EC 2.4.99.13). Catalysed by 3-deoxy-D-manno-octulosonic-acid transferase: A4G13_07030.

[Other genes on the map]
* A4G13_08245: lipopolysaccharide heptosyltransferase 1 [K02841; EC 2.4.99.23]
* A4G13_08250: lipopolysaccharide heptosyltransferase II [K02843; EC 2.4.99.24]
* A4G13_09670: RfaL protein [K02847; EC 2.4.99.26]

The pathway described above: Lipopolysaccharide biosynthesis - Basfia succiniciproducens
KEGG pathway bsun00540
Class: Metabolism > Glycan biosynthesis and metabolism
